Organism: Gallus gallus

Receptors in cell-cell communication lists:
- FGFR1 (Fibroblast growth factor receptor 1): listed by ConnectomeDB2025; inferred from the human pair; PMID 16597617
- FGFR2 (Fibroblast growth factor receptor 2): listed by ConnectomeDB2025; inferred from the human pair; PMID 16597617
- FGFRL1 (Fibroblast growth factor receptor-like 1): listed by ConnectomeDB2025; inferred from the human pair; PMID 19920134

Ligand: FGF22